Organism: Deinococcus xianganensis. Proteins placed by automatic annotation (unreviewed entries).

Sub-pathway: D-alanine from L-alanine
Step 1 of 1: alanine racemase (EC 5.1.1.1). Genes: alr (GLX28_06425, A0A6I4YJR5)
  L-alanine = D-alanine [RHEA:20249]

Pathway: D-alanine biosynthesis (amino-acid biosynthesis) in Deinococcus xianganensis.
